Organism: Ictidomys tridecemlineatus
Source: Rat Genome Database Pathway Ontology annotations
Evidence codes: ISO sequence orthology

Genes annotated directly (17):
- Adcy5 (adenylate cyclase 5): ISO PMID:26468202
- Arrb1 (arrestin beta 1): ISO PMID:21303898
- Arrb2 (arrestin beta 2): ISO PMID:21303898
- Drd2 (dopamine receptor D2): ISO PMID:21303898
- Drd3 (dopamine receptor D3): ISO PMID:21303898
- Drd4 (dopamine receptor D4): ISO PMID:21303898
- Gnai2 (G protein subunit alpha i2): ISO PMID:24831693
- Gnao1 (G protein subunit alpha o1): ISO PMID:24831693
- Grk2 (G protein-coupled receptor kinase 2): ISO PMID:21303898; ISO PMID:23940634
- Grk3 (G protein-coupled receptor kinase 3): ISO PMID:21303898
- Grk5 (G protein-coupled receptor kinase 5): ISO PMID:21303898
- Grk6 (G protein-coupled receptor kinase 6): ISO PMID:21303898
- Rgs2 (regulator of G protein signaling 2): ISO PMID:21303898
- Rgs4 (regulator of G protein signaling 4): ISO PMID:21303898
- Rgs7 (regulator of G protein signaling 7): ISO PMID:21303898
- Rgs7bp (regulator of G protein signaling 7 binding protein): ISO PMID:21303898
- Rgs9 (regulator of G protein signaling 9): ISO PMID:21303898

Pathway: dopamine signaling pathway via D2 family of receptors
Dopamine signaling via D2-like family of receptors engages the Galphai family of G proteins leading to inhibition of adenylyl cyclases and reduction of intracellular cAMP. Dopamine receptors 2, 3 and 4 belong to this family.
Identifier: PW:0000852
Parent terms: is a dopamine signaling pathway
